Organism: Ovis aries

Ligands in cell-cell communication lists:
- COL11A1: listed by ConnectomeDB2025; inferred from the human pair; PMID 36233024
- COL11A2: listed by ConnectomeDB2025; inferred from the human pair; PMID 36233024
- COL1A1: listed by ConnectomeDB2025; inferred from the human pair; PMID 12611880, 9659899, 9659900
- COL1A2: listed by ConnectomeDB2025; inferred from the human pair; PMID 9659899, 9659900
- COL2A1: listed by ConnectomeDB2025; inferred from the human pair; PMID 15544808, 17703188, 9659900
- COL3A1: listed by ConnectomeDB2025; inferred from the human pair; PMID 9659900
- COL4A1: listed by ConnectomeDB2025; inferred from the human pair; PMID 9659900
- COL4A2: listed by ConnectomeDB2025; inferred from the human pair; PMID 9659900
- COL4A3: listed by ConnectomeDB2025; inferred from the human pair; PMID 9659900
- COL4A4: listed by ConnectomeDB2025; inferred from the human pair; PMID 9659900
- COL4A5: listed by ConnectomeDB2025; inferred from the human pair; PMID 9659900
- COL4A6: listed by ConnectomeDB2025; inferred from the human pair; PMID 9659900
- COL5A1: listed by ConnectomeDB2025; inferred from the human pair; PMID 9659900
- COL5A2: listed by ConnectomeDB2025; inferred from the human pair; PMID 9659900
- COL5A3: listed by ConnectomeDB2025; inferred from the human pair; PMID 9659900

Receptor: DDR2